# RNA processing > RNA 3'-end processing > snRNA maturation > DSP snRNA processing complex > nuclease component CPSF73-I

Organism: Daucus carota
Source: MapMan bin assignment (PLAZA 5.0)

Genes assigned to this bin (1):
- DCAR_006689

Identifier: 16.3.2.1.5
Parent bin: RNA processing > RNA 3'-end processing > snRNA maturation > DSP snRNA processing complex
